Organism: Nonlabens ponticola. Proteins placed by automatic annotation (unreviewed entries).

Member: beta-ketoacyl-[acyl-carrier-protein] synthase III (EC 2.3.1.180). Genes: fabH (EJ995_02635, A0A3S9MVK8), fabH (EJ995_05320, A0A3S9MX00), fabH (EJ995_10915, A0A3S9N071)
  malonyl-[ACP] + acetyl-CoA + H(+) = 3-oxobutanoyl-[ACP] + CO2 + CoA [RHEA:12080]
Member: 3-oxoacyl-[acyl-carrier-protein] reductase (EC 1.1.1.100). Genes: fabG (EJ995_09195, A0A3S9MZ14)
  a (3R)-hydroxyacyl-[ACP] + NADP(+) = a 3-oxoacyl-[ACP] + NADPH + H(+) [RHEA:17397]
Member: beta-ketoacyl-[acyl-carrier-protein] synthase I (EC 2.3.1.41); beta-ketoacyl-[acyl-carrier-protein] synthase II (EC 2.3.1.179). Genes: fabF (EJ995_03650, A0A3S9MW73)
  a fatty acyl-[ACP] + malonyl-[ACP] + H(+) = a 3-oxoacyl-[ACP] + holo-[ACP] + CO2 [RHEA:22836]
  (9Z)-hexadecenoyl-[ACP] + malonyl-[ACP] + H(+) = 3-oxo-(11Z)-octadecenoyl-[ACP] + holo-[ACP] + CO2 [RHEA:55040]
Other members. Genes: accB (EJ995_02640, A0A3S9MVP5), acpP (EJ995_03655, A0A3S9MW58)

Pathway: fatty acid biosynthesis (lipid metabolism) in Nonlabens ponticola.
